MapMan bin: Protein modification > glycosylation > N-linked glycosylation > paucimannosidic N-glycan formation
Species: Malus domestica
Database: MapMan bin assignment (PLAZA 5.0)
Identifier: 18.1.1.7
Parent bin: Protein modification > glycosylation > N-linked glycosylation
Child terms with annotated genes: Protein modification > glycosylation > N-linked glycosylation > paucimannosidic N-glycan formation > beta-N-acetylhexosaminidase (HEXO) (2)

Protein modification > glycosylation > N-linked glycosylation > paucimannosidic N-glycan formation > beta-N-acetylhexosaminidase (HEXO) (2):
- MD07G1190100
- MD01G1120700
